MapMan bin: Protein modification > acetylation
Species: Oropetium thomaeum
Database: MapMan bin assignment (PLAZA 5.0)
Identifier: 18.2
Parent bin: Protein modification
Child terms with annotated genes: Protein modification > acetylation > NatA N-terminal acetylase complex (2); Protein modification > acetylation > NatB N-terminal acetylase complex (2); Protein modification > acetylation > NatC N-terminal acetylase complex (1); Protein modification > acetylation > N-terminal acetylase (NatD) (1); Protein modification > acetylation > N-terminal acetylase (NatE) (1); Protein modification > acetylation > N-terminal acetylase (NAA70) (1); Protein modification > acetylation > N-terminal acetylase (NAA60) (1)

Protein modification > acetylation > NatA N-terminal acetylase complex (2):
Ot_Chr6_g01808, Ot_Chr3_g19484

Protein modification > acetylation > NatB N-terminal acetylase complex (2):
Ot_Chr4_g08103, Ot_Chr5_g05398

Protein modification > acetylation > NatC N-terminal acetylase complex (1):
Ot_Chr1_g04545

Protein modification > acetylation > N-terminal acetylase (NatD) (1):
Ot_Chr1_g04357

Protein modification > acetylation > N-terminal acetylase (NatE) (1):
Ot_Chr3_g19445

Protein modification > acetylation > N-terminal acetylase (NAA70) (1):
Ot_Chr1_g04567

Protein modification > acetylation > N-terminal acetylase (NAA60) (1):
Ot_Chr1_g19372
